Citric Acid Cycle in Xanthomonas phaseoli pv. manihotis str. CIO151
Subsystem of Xam_rpfCGH_CSM_DEGs_workspace (davidoctaviobotero/Xpm_metabolic_model), a genome-scale metabolic model of Xanthomonas phaseoli pv. manihotis str. CIO151. It holds 9 reactions and 14 genes.
The model file names no subsystems; reactions are grouped by the subsystem or pathway that their identifiers have in BiGG, VMH, KEGG or MetaCyc, so a group may be only a fragment of its pathway.

- NAD+ + CoA + 2-Oxoglutarate → NADH + CO2 + Succinyl-CoA in the cytosol. 2-Oxogluterate dehydrogenase (EC 1.2.1.52, 1.2.4.2, 1.8.1.4), encoded by 1185660.4.peg.1389 or 1185660.4.peg.1386 or (1185660.4.peg.1388 or 1185660.4.peg.1387).
- Citrate → H2O + Cis-Aconitate in the cytosol. Aconitase (half-reaction A, Citrate hydro-lyase) (EC 4.2.1.3), encoded by 1185660.4.peg.1925 and 1185660.4.peg.1925.
- H2O + Cis-Aconitate → Isocitrate in the cytosol. Aconitase (half-reaction B, Isocitrate hydro-lyase) (EC 4.2.1.3), encoded by 1185660.4.peg.1925 and 1185660.4.peg.1925.
- H2O + Acetyl-CoA + Oxaloacetate → H+ + CoA + Citrate in the cytosol. Citrate synthase (EC 2.3.3.1, 2.3.3.16, 2.3.3.3), encoded by 1185660.4.peg.3216 or 1185660.4.peg.3284.
- H+ + FAD + Succinate → FADH2 + Fumarate in the cytosol. FRD (EC 1.3.5.1), encoded by 1185660.4.peg.2332 or 1185660.4.peg.2331 or (1185660.4.peg.2330 and 1185660.4.peg.2328 and unknown gene).
- Fumarate + Menaquinol 8 → Menaquinone 8 + Succinate in the cytosol. Fumarate reductase, encoded by 1185660.4.peg.2330 or (1185660.4.peg.2332 and unknown gene and 1185660.4.peg.2331 and unknown genes or (1185660.4.peg.2328 and 1185660.4.peg.2330).
- Fumarate + 2-Demethylmenaquinol 8 → 2-Demethylmenaquinone 8 + Succinate in the cytosol. Fumarate reductase (EC 1.3.99.1), encoded by 1185660.4.peg.2330 or unknown genes and 1185660.4.peg.2331 and 1185660.4.peg.2332 and unknown gene) or (1185660.4.peg.2330 and 1185660.4.peg.2328).
- H2O + Fumarate → L-Malate in the cytosol. Fumarase (EC 4.2.1.2), encoded by 1185660.4.peg.1324 or 1185660.4.peg.1397.
- NAD+ + L-Malate → H+ + NADH + Oxaloacetate in the cytosol. Malate dehydrogenase (EC 1.1.1.299, 1.1.1.37), encoded by 1185660.4.peg.1036 or 1185660.4.peg.1036.